Organism: Fragaria vesca
Source: MapMan bin assignment (PLAZA 5.0)

Gamma-lyase (1):
FvH4_5g10890

MapMan bin: Amino acid metabolism > degradation > methionine
Identifier: 4.2.9
Parent bin: Amino acid metabolism > degradation
Child terms with annotated genes: Amino acid metabolism > degradation > methionine > methionine gamma-lyase (1)
